Biotin biosynthesis in Mollisia scopiformis

Class: Cofactor biosynthesis. Proteins placed by automatic annotation (unreviewed entries).

Other members. Genes: LY89DRAFT_780155 (A0A194XG75)
